Nucleotides and nucleic acids in Leadbetterella byssophila DSM 17132
Subsystem of EMBL GEMs Leadbetterella byssophila DSM 17132, a genome-scale metabolic model of Leadbetterella byssophila DSM 17132. It holds 3 reactions and 1 gene.
The model file names no subsystems; reactions are grouped by the subsystem or pathway that their identifiers have in BiGG, VMH, KEGG or MetaCyc, so a group may be only a fragment of its pathway.

1. Deoxycytidine kinase, EC 2.7.1.145, 2.7.1.213, 2.7.1.74
   ATP + Deoxycytidine → ADP + DCMP + H+  (cytosol)
   Genes: WP_013407081.1

2. Deoxyinosine kinase
   ATP + Deoxyinosine → ADP + DIMP  (cytosol)
   Genes: WP_013407081.1

3. Uricase, EC 1.7.3.3
   2 H2O + O2 + Urate → Allantoin + CO2 + Hydrogen peroxide  (cytosol)